Serine biosynthesis in Candidatus Trichorickettsia mobilis

Genome GCF_963422225.1 (Alphaproteobacteria); 1 of 4 orthologous groups present.

- GlyA, Glycine/serine hydroxymethyltransferase (COG0112; EC 2.1.2.1): R2I74_RS04140 (WP_316354114.1, 418 aa)
Not found in this genome: SerA (COG0111), SerC (COG1932), SerB (COG0560)
